A KEGG organism pathway
Organism: Harpia harpyja (harpy eagle) (Eukaryotes > Animals > Birds > Accipitriformes)
Derived from the reference map by orthology, which does not show that the pathway is active here.
Only part of this genome's gene assignments is listed here.

[Reaction sequence 1 (genes listed for only part of it)]
Step 1: UDP-N-acetyl-alpha-D-glucosamine => N-Acetyl-D-mannosamine. UDP-N-acetyl-alpha-D-glucosamine + H2O <=> N-Acetyl-D-mannosamine + UDP (R00414, EC 3.2.1.183). Catalysed by bifunctional UDP-N-acetylglucosamine 2-epimerase / N-acetylmannosamine kinase: GNE (128137564).
Step 2: N-Acetyl-D-mannosamine => N-Acetyl-D-mannosamine 6-phosphate. ATP + N-Acetyl-D-mannosamine <=> ADP + N-Acetyl-D-mannosamine 6-phosphate (R02705, EC 2.7.1.60). Catalysed by bifunctional UDP-N-acetylglucosamine 2-epimerase / N-acetylmannosamine kinase: GNE.
Step 3: N-Acetyl-D-mannosamine 6-phosphate <=> N-Acetylneuraminate 9-phosphate. N-Acetylneuraminate 9-phosphate + Orthophosphate <=> N-Acetyl-D-mannosamine 6-phosphate + Phosphoenolpyruvate + H2O (R04435, EC 2.5.1.56, 2.5.1.57). Catalysed by sialic acid synthase: NANS (128136549).
Step 4: N-Acetylneuraminate 9-phosphate => N-Acetylneuraminate. N-Acetylneuraminate 9-phosphate + H2O <=> N-Acetylneuraminate + Orthophosphate (R01805, EC 3.1.3.29). Catalysed by N-acylneuraminate-9-phosphatase: NANP (128149875).
Step 5: N-Acetylneuraminate <=> CMP-N-acetylneuraminate. CTP + N-Acetylneuraminate <=> Diphosphate + CMP-N-acetylneuraminate (R01117, EC 2.7.7.43). Catalysed by N-acylneuraminate/3-deoxy-D-glycero-D-galacto-nononate cytidylyltransferase: CMAS (128143010).
Step 6: CMP-N-acetylneuraminate => CMP-N-glycoloylneuraminate. Reaction R01115.

[Reaction sequence 2]
Step 1: GDP-mannose => GDP-4-dehydro-6-deoxy-D-mannose. GDP-mannose <=> GDP-4-dehydro-6-deoxy-D-mannose + H2O (R00888, EC 4.2.1.47). Catalysed by GDPmannose 4,6-dehydratase: GMDS (128138817).
Step 2: GDP-4-dehydro-6-deoxy-D-mannose => GDP-L-fucose. GDP-L-fucose + NADP+ <=> GDP-4-dehydro-6-deoxy-D-mannose + NADPH + H+ (R05692, EC 1.1.1.271). Catalysed by GDP-L-fucose synthase: GFUS (128142436).

[Further reactions]
- UDP-glucose => UDP-glucuronate. UDP-glucose + H2O + 2 NAD+ <=> UDP-glucuronate + 2 NADH + 2 H+ (R00286, EC 1.1.1.22). Catalysed by UDPglucose 6-dehydrogenase: UGDH (128138768).
- dTDP-glucose => dTDP-4-oxo-6-deoxy-D-glucose. dTDP-glucose <=> dTDP-4-oxo-6-deoxy-D-glucose + H2O (R06513, EC 4.2.1.46). Catalysed by dTDP-glucose 4,6-dehydratase: TGDS (128141166).
- D-Mannose 6-phosphate => 3-Deoxy-D-glycero-D-galacto-non-2-ulopyranosonate 9-phosphate. Phosphoenolpyruvate + D-Mannose 6-phosphate + H2O <=> 3-Deoxy-D-glycero-D-galacto-non-2-ulopyranosonate 9-phosphate + Orthophosphate (R11439, EC 2.5.1.132). Catalysed by sialic acid synthase: NANS.
- 3-Deoxy-D-glycero-D-galacto-non-2-ulopyranosonate => CMP-3-deoxy-D-glycero-D-galacto-non-2-ulopyranosonate. CTP + 3-Deoxy-D-glycero-D-galacto-non-2-ulopyranosonate <=> Diphosphate + CMP-3-deoxy-D-glycero-D-galacto-non-2-ulopyranosonate (R11441, EC 2.7.7.92). Catalysed by N-acylneuraminate/3-deoxy-D-glycero-D-galacto-nononate cytidylyltransferase: CMAS.
- D-Mannose 1-phosphate <=> GDP-mannose. GTP + D-Mannose 1-phosphate <=> Diphosphate + GDP-mannose (R00885, EC 2.7.7.13). Catalysed by mannose-1-phosphate guanylyltransferase: GMPPB (128136746), GMPPA (128144420).
- N-Glycoloyl-neuraminate <=> CMP-N-glycoloylneuraminate. CTP + N-Glycoloyl-neuraminate <=> Diphosphate + CMP-N-glycoloylneuraminate (R04215, EC 2.7.7.43). Catalysed by N-acylneuraminate/3-deoxy-D-glycero-D-galacto-nononate cytidylyltransferase: CMAS.
- N-Acetylneuraminate => N-Acetyl-D-mannosamine. N-Acetylneuraminate <=> N-Acetyl-D-mannosamine + Pyruvate (R01811, EC 4.1.3.3). Catalysed by N-acetylneuraminate lyase: NPL (128148157).
- D-Glucose 1-phosphate <=> UDP-glucose. UTP + D-Glucose 1-phosphate <=> Diphosphate + UDP-glucose (R00289, EC 2.7.7.9). Catalysed by UTP--glucose-1-phosphate uridylyltransferase: UGP2 (128140470).
- N-Acetyl-alpha-D-glucosamine 1-phosphate => UDP-N-acetyl-alpha-D-glucosamine. UTP + N-Acetyl-alpha-D-glucosamine 1-phosphate <=> Diphosphate + UDP-N-acetyl-alpha-D-glucosamine (R00416, EC 2.7.7.23). Catalysed by UDP-N-acetylglucosamine/UDP-N-acetylgalactosamine diphosphorylase: UAP1 (128148237), UAP1L1 (128154456).

Name of this pathway: O-Antigen nucleotide sugar biosynthesis - Harpia harpyja (harpy eagle)
KEGG pathway hhar00541
Class: Metabolism > Glycan biosynthesis and metabolism

[Modules complete in this genome]
- CMP-Neu5Ac/Neu5Gc biosynthesis, animals, UDP-GlcNAc => CMP-Neu5Ac => CMP-Neu5Gc (M00955)
- GDP-L-Fuc biosynthesis, GDP-Man => GDP-L-Fuc (M01016)
